A/V-type ATP synthase in Halococcus dombrowskii H4

Genome GCF_022870485.1 (Euryarchaeota); 7 of 8 orthologous groups present.

- NtpA, Archaeal/vacuolar-type H+-ATPase catalytic subunit A/Vma1 (COG1155; EC 7.1.2.2): MUK72_RS03850 (WP_244704114.1, 585 aa)
- NtpB, Archaeal/vacuolar-type H+-ATPase subunit B/Vma2 (COG1156; EC 7.1.2.2): MUK72_RS03855 (WP_004051683.1, 486 aa)
- NtpI, Archaeal/vacuolar-type H+-ATPase subunit I/STV1 (COG1269; EC 7.1.2.2): MUK72_RS03825 (WP_244704105.1, 741 aa)
- NtpE, Archaeal/vacuolar-type H+-ATPase subunit E/Vma4 (COG1390; EC 7.1.2.2): MUK72_RS03835 (WP_244704107.1, 192 aa)
- NtpD, Archaeal/vacuolar-type H+-ATPase subunit D/Vma8 (COG1394; EC 7.1.2.2): MUK72_RS03860 (WP_244704116.1, 234 aa)
- NtpF, Archaeal/vacuolar-type H+-ATPase subunit F/Vma7 (COG1436; EC 7.1.2.2): MUK72_RS03845 (WP_244704112.1, 108 aa)
- NtpC, Archaeal/vacuolar-type H+-ATPase subunit C/Vma6 (COG1527; EC 7.1.2.2): MUK72_RS03840 (WP_244704109.1, 353 aa)
Not found in this genome: NtpH (COG2811)
